Alginate biosynthesis in Dyella tabacisoli

Class: Glycan biosynthesis. Proteins placed by automatic annotation (unreviewed entries).

Other members. Genes: DVJ77_08510 (A0A369UP39), DVJ77_00830 (A0A369UQZ4)
